# O-Antigen nucleotide sugar biosynthesis - Corynebacterium belfantii
KEGG pathway cbel00541
Organism: Corynebacterium belfantii (Prokaryotes > Bacteria > Actinomycetota > Corynebacterium)
The steps and any description are KEGG's general ones. This genome's genes are matched to them by orthology.
Class: Metabolism > Glycan biosynthesis and metabolism

dTDP-L-Rha biosynthesis, Glc-1P => dTDP-L-Rha (module M00793, complete in this genome):
Step 1: D-Glucose 1-phosphate => dTDP-glucose. dTTP + D-Glucose 1-phosphate <=> Diphosphate + dTDP-glucose (R02328, EC 2.7.7.24). Catalysed by glucose-1-phosphate thymidylyltransferase: rfbA (ABMV07_01755), ABMV07_03910.
Step 2: dTDP-glucose => dTDP-4-oxo-6-deoxy-D-glucose. dTDP-glucose <=> dTDP-4-oxo-6-deoxy-D-glucose + H2O (R06513, EC 4.2.1.46). Catalysed by dTDP-glucose 4,6-dehydratase: rfbB (ABMV07_01765).
Step 3: dTDP-4-oxo-6-deoxy-D-glucose <=> dTDP-4-dehydro-beta-L-rhamnose (R06514, EC 5.1.3.13). Catalysed by dTDP-4-dehydrorhamnose 3,5-epimerase/reductase: rfbD (ABMV07_01760).
Step 4: dTDP-4-dehydro-beta-L-rhamnose => dTDP-L-rhamnose. dTDP-L-rhamnose + NADP+ <=> dTDP-4-dehydro-beta-L-rhamnose + NADPH + H+ (R02777, EC 1.1.1.133). Catalysed by dTDP-4-dehydrorhamnose 3,5-epimerase/reductase: rfbD.

Further reactions:
  UDP-glucose => UDP-glucuronate. UDP-glucose + H2O + 2 NAD+ <=> UDP-glucuronate + 2 NADH + 2 H+ (R00286, EC 1.1.1.22). Catalysed by UDPglucose 6-dehydrogenase: ABMV07_12190.
  D-Mannose 1-phosphate <=> GDP-mannose. GTP + D-Mannose 1-phosphate <=> Diphosphate + GDP-mannose (R00885, EC 2.7.7.13). Catalysed by mannose-1-phosphate guanylyltransferase: ABMV07_03455.
  D-Glucose 1-phosphate <=> UDP-glucose. UTP + D-Glucose 1-phosphate <=> Diphosphate + UDP-glucose (R00289, EC 2.7.7.9). Catalysed by UTP--glucose-1-phosphate uridylyltransferase: ABMV07_04775.
  N-Acetyl-alpha-D-glucosamine 1-phosphate => UDP-N-acetyl-alpha-D-glucosamine. UTP + N-Acetyl-alpha-D-glucosamine 1-phosphate <=> Diphosphate + UDP-N-acetyl-alpha-D-glucosamine (R00416, EC 2.7.7.23). Catalysed by bifunctional UDP-N-acetylglucosamine pyrophosphorylase / glucosamine-1-phosphate N-acetyltransferase: glmU (ABMV07_04980).

Modules complete in this genome:
  dTDP-L-Rha biosynthesis, Glc-1P => dTDP-L-Rha (M00793)
